KBase model GCF_001439585.2: Peptidoglycan biosynthesis
Organism: Aneurinibacillus sp. XH2
7 reactions and 6 genes.
The model file names no subsystems; reactions are grouped by the subsystem or pathway that their identifiers have in BiGG, VMH, KEGG or MetaCyc, so a group may be only a fragment of its pathway.

- H2O + Bactoprenyl diphosphate -> Phosphate + 2 H+ + Undecaprenylphosphate in the cytosol. Undecaprenyl-diphosphate phosphohydrolase (EC 3.6.1.27), encoded by ACH33_RS01350 and ACH33_RS15805 and ACH33_RS17295. KEGG R05627.
- Undecaprenylphosphate + UDPMurAc(oyl-L-Ala-D-gamma-Glu-L-Lys-D-Ala-D-Ala) <-> UMP + MurAc(oyl-L-Ala-D-gamma-Glu-L-Lys-D-Ala-D-Ala)-diphospho- undecaprenol in the cytosol. UDPMurAc(oyl-L-Ala-D-gamma-Glu-L-Lys-D-Ala-D-Ala):undecaprenyl-phosphate phospho-N-acetylmuramoyl-pentapeptide-transferase (EC 2.7.8.13), encoded by ACH33_RS06705. KEGG R05629.
- Undecaprenylphosphate + UDP-N-acetylmuramoyl-L-alanyl-D-glutamyl-6-carboxy-L-lysyl-D-alanyl- D-alanine <-> UMP + Undecaprenyl-diphospho-N-acetylmuramoyl-L-alanyl-D-glutamyl-meso-2-6-diaminopimeloyl-D-alanyl-D-alanine in the cytosol. UDP-N-acetylmuramoyl-L-alanyl-gamma-D-glutamyl-meso-2,6-diaminopimeloyl-D-alanyl-D-alanine:undecaprenyl-phosphate phospho-N-acetylmuramoyl-pentapeptide-transferase (EC 2.7.8.13), encoded by ACH33_RS06705. KEGG R05630.
- UDP-N-acetylglucosamine + Undecaprenyl-diphospho-N-acetylmuramoyl-L-alanyl-D-glutamyl-meso-2-6-diaminopimeloyl-D-alanyl-D-alanine <-> UDP + Undecaprenyl-diphospho-N-acetylmuramoyl--N-acetylglucosamine-L-ala-D-glu-meso-2-6-diaminopimeloyl-D-ala-D-ala in the cytosol. UDP-N-acetyl-D-glucosamine:undecaprenyl-diphospho-N-acetylmuramoyl-L-alanyl-gamma-D-glutamyl-meso-2,6-diaminopimeloyl-D-alanyl-D-alanine 4-beta-N-acetylglucosaminlytransferase (EC 2.4.1.227), encoded by ACH33_RS06720. KEGG R05032.
- ATP + NH3 + Undecaprenyl-diphospho-N-acetylmuramoyl--N-acetylglucosamine-L-ala-D-glu-meso-2-6-diaminopimeloyl-D-ala-D-ala -> ADP + Phosphate + H+ + Undecaprenyl-diphospho-N-acetylmuramoyl-(N-acetylglucosamine)-L-alanyl-D-glutaminyl-meso-2,6-diaminopimeloyl-D-alanyl-D-alanine in the cytosol. Undecaprenyl-diphospho-N-acetylmuramoyl-(N-acetylglucosamine)- (EC 6.3.1.2), encoded by ACH33_RS09130.
- UDP-N-acetylglucosamine + MurAc(oyl-L-Ala-D-gamma-Glu-L-Lys-D-Ala-D-Ala)-diphospho- undecaprenol <-> UDP + Undecaprenyl-diphospho-N-acetylmuramoyl-(N-acetylglucosamine)-L-alanyl-gamma-D-glutamyl-L-lysyl-D-alanyl-D-alanine in the cytosol. UDP-N-acetyl-D-glucosamine:N-acetyl-alpha-D-muramyl(oyl-L-Ala-gamma-D-Glu-L-Lys-D-Ala-D-Ala)-diphosphoundecaprenol 4-beta-N-acetylglucosaminlytransferase (EC 2.4.1.227), encoded by ACH33_RS06720. KEGG R05662.
- ATP + NH3 + Undecaprenyl-diphospho-N-acetylmuramoyl-(N-acetylglucosamine)-L-alanyl-gamma-D-glutamyl-L-lysyl-D-alanyl-D-alanine -> ADP + Phosphate + H+ + Undecaprenyl-diphospho-N-acetylmuramoyl-(N-acetylglucosamine)-L-alanyl-D-isoglutaminyl-L-lysyl-D-alanyl-D-alanine in the cytosol. Undecaprenyl-diphospho-N-acetylmuramoyl-(N-acetylglucosamine)-L-alanyl-gamma-D-glutamyl-L-lysyl-D-alanyl-D-alanine:ammonia ligase (ADP-forming) (EC 6.3.5.-), encoded by ACH33_RS09130. KEGG R05030.

Genes: ACH33_RS06720, ACH33_RS06705, ACH33_RS09130, ACH33_RS01350, ACH33_RS15805, ACH33_RS17295